"development > unspecified;cell > motility > eukaryotes > basal bodies;cell > organisation;signalling > G-proteins;RNA > regulation of transcription
Chlamydomonas reinhardtii, MapMan bin assignment (MapMan 3, JGI v5.5)

Parent bin: "development > unspecified;cell > motility > eukaryotes > basal bodies;cell > organisation;signalling > G-proteins;RNA
Child terms with annotated genes: "development > unspecified;cell > motility > eukaryotes > basal bodies;cell > organisation;signalling > G-proteins;RNA > regulation of transcription > HDA;RNA (1)

"development > unspecified;cell > motility > eukaryotes > basal bodies;cell > organisation;signalling > G-proteins;RNA > regulation of transcription > HDA;RNA (1):
CHLRE_02g115250v5
